Propanoate degradation in Acinetobacter defluvii

Class: Organic acid metabolism. Proteins placed by automatic annotation (unreviewed entries).

Member: aconitate hydratase (EC 4.2.1.3); 2-methylisocitrate dehydratase (EC 4.2.1.99). Genes: DJ533_08050 (A0A2S2FC92)
  citrate = D-threo-isocitrate [RHEA:10336]
  (2S,3R)-3-hydroxybutane-1,2,3-tricarboxylate = 2-methyl-cis-aconitate + H2O [RHEA:17941]
Member: methylisocitrate lyase (EC 4.1.3.30). Genes: prpB (DJ533_08345, A0A2S2FC81)
  (2S,3R)-3-hydroxybutane-1,2,3-tricarboxylate = pyruvate + succinate [RHEA:16809]
